MapMan bin: Nucleotide metabolism > purines > GMP biosynthesis
Species: Cucumis sativus
Database: MapMan bin assignment (MapMan store resource 536)
Identifier: 6.1.2
Parent bin: Nucleotide metabolism > purines
Child terms with annotated genes: Nucleotide metabolism > purines > GMP biosynthesis > AMP deaminase activities (2); Nucleotide metabolism > purines > GMP biosynthesis > IMP dehydrogenase (IMPDH) (1); Nucleotide metabolism > purines > GMP biosynthesis > GMP synthetase (GMPS) (1)

Nucleotide metabolism > purines > GMP biosynthesis > AMP deaminase activities (2):
csav3_4g026330, csav3_6g049150

Nucleotide metabolism > purines > GMP biosynthesis > IMP dehydrogenase (IMPDH) (1):
- csav3_7g023050

Nucleotide metabolism > purines > GMP biosynthesis > GMP synthetase (GMPS) (1):
csav3_5g002770
